A KEGG organism pathway
Organism: Latimeria chalumnae (coelacanth) (Eukaryotes > Animals > Fishes > Coelacanthiformes)
Derived from the reference map by orthology, which does not show that the pathway is active here.

[Interactions and regulation (reference wiring, genes placed by orthology)]
  SHC1 activates SOS1/SOS2.
  SOS1/SOS2 activates KRAS/102357700 [KRAS].
  KRAS/102357700 [KRAS] activates BRAF.
  BRAF binds YWHAQA group (YWHAQA, YWHAB, YWHAZ, 106703998 [YWHAB_Q_Z]).
  BRAF phosphorylates MAP2K1.
  MAP2K1 phosphorylates MAPK1/102354262 [ERK].
  MAPK1/102354262 [ERK] inhibits CIC, 102356682 [GRO] and ETV7/ETV6 by phosphorylation.
  MAPK1/102354262 [ERK] phosphorylates ETS1.
  ETS1 induces expression of PROX1A.
  102356682 [GRO] represses expression of NR2E1.
  CIC represses expression of NR2E1.
  ETV7/ETV6 represses expression of PROX1A.
  RASA1A inhibits KRAS/102357700 [KRAS].
  ROS1 activates GRB2 and PTPN11B/PTPN11A.
  GRB2 activates SOS1/SOS2.
  PTPN11B/PTPN11A activates GRB2.
  SPRY2 inhibits GRB2.
  SPRY2 activates RASA3.
  RASA3 inhibits KRAS/102357700 [KRAS].
  PPP2CAB/PPP2CB dephosphorylates KSR2 and BRAF.
  KSR2 binds YWHAQA group.
  SI:CH211-26B3.4 activates BRAF.
  SI:CH211-26B3.4 binds SAMD12/SAMD10B.
  IPO7 activates MAPK1/102354262 [ERK].
  XPO1 inhibits ETV7/ETV6.
  SIAH1 binds TBL1XR1A/TBL1X.
  SIAH1 activates UBE2D1B group (UBE2D1B, UBE2D2, UBE2D4, 102365033 [UBE2D]).
  FRK phosphorylates DOK2.
  SRC phosphorylates DOK2.
  TEC phosphorylates DOK2.
  RREB1A inhibits JUN/JUNE.
  JUN/JUNE induces expression of BMP4, PFN3 group (PFN3, PFN4, PFN2, 102362556 [PFN], 106703874 [PFN]) and DUSP10/102367007 [DUSP10].
  DUSP10/102367007 [DUSP10] inhibits MAPK9/MAPK10/MAPK8A by dephosphorylation.
  MAPK9/MAPK10/MAPK8A phosphorylates JUN/JUNE.
  MAPK9/MAPK10/MAPK8A inhibits ETV7/ETV6 by phosphorylation.
  ETV7/ETV6 represses expression of BMP4, PFN3 group and DUSP10/102367007 [DUSP10].
  RAC1A/102352006 [RAC1] activates TNIKB and MAP3K9.
  TNIKB phosphorylates MAP3K9 and MAP3K7.
  TNIKB binds TRAF6.
  TRAF6 binds MAP3K7.
  MAP3K7 phosphorylates MAP2K7 and MAP2K4A.
  MAP2K4A phosphorylates MAPK9/MAPK10/MAPK8A.
  MAP2K7 phosphorylates MAPK9/MAPK10/MAPK8A.
  MAP3K9 phosphorylates MAP2K7.
  PPM1BA inhibits MAP3K9 and MAP3K7 by dephosphorylation.
  STRN/STRN4/STRN3 binds MAPK9/MAPK10/MAPK8A, MAP2K7 and JUN/JUNE.
  CYLD/102365523 [CYLD] activates TRAF6.
  TAB2 binds TRAF6 and MAP3K7.
  MAP3K4 phosphorylates MAP2K3.
  MAP2K3 phosphorylates MAPK11/MAPK12A/MAPK14.
  MAPK11/MAPK12A/MAPK14 phosphorylates ATF2/106703183 [ATF2] and MEF2AA.
  MAPK11/MAPK12A/MAPK14 indirectly induces expression of TBX2B.
  ATF2/106703183 [ATF2] induces expression of DUOX.
  MEF2AA induces expression of SOD2.
  SI:CH211-1I11.3 phosphorylates MAP2K3.
  MAP3K7 phosphorylates MAP2K3.
  MAP3K9 phosphorylates MAP2K3.
  BMP4 activates BMPR1BA.
  BMPR1BA acts indirectly on MAPK11/MAPK12A/MAPK14.

[Genes]
  ETS1 (102352546): ETS proto-oncogene 1, transcription factor [K02678]
  SOS1 (102347108): SOS Ras/Rac guanine nucleotide exchange factor 1 [K03099]
  SOS2 (102348404): SOS Ras/Rho guanine nucleotide exchange factor 2 [K03099]
  TRAF6 (102353931): TNF receptor associated factor 6 [K03175; EC 2.3.2.27]
  ETV7 (102359269): ETS variant 7 [K03211]
  ETV6 (102362754): ETS variant 6 [K03211]
  RASA1A (102354006): RAS p21 protein activator 1 [K04352]
  GRB2 (102353904): growth factor receptor bound protein 2 [K04364]
  BRAF (102365161): B-Raf proto-oncogene, serine/threonine kinase [K04365; EC 2.7.11.1]
  MAP2K1 (102358560): mitogen-activated protein kinase kinase 1 [K04368; EC 2.7.12.2]
  102354262: mitogen-activated protein kinase 3 [K04371; EC 2.7.11.24]
  MAPK1 (102355992): mitogen-activated protein kinase 1 [K04371; EC 2.7.11.24]
  PPP2CAB (102349792): protein phosphatase 2 catalytic subunit alpha [K04382; EC 3.1.3.16]
  PPP2CB (102350821): serine/threonine-protein phosphatase 2A catalytic subunit beta isoform [K04382; EC 3.1.3.16]
  102352006: ras-related C3 botulinum toxin substrate 1-like [K04392]
  RAC1A (102367135): ras-related C3 botulinum toxin substrate 1 (rho family, small GTP binding protein Rac1) [K04392]
  TAB2 (102364705): TGF-beta activated kinase 1/MAP3K7 binding protein 2 [K04404]
  MAP3K9 (102356869): mitogen-activated protein kinase kinase kinase 9 [K04417; EC 2.7.11.25]
  SI:CH211-1I11.3 (102352283): mitogen-activated protein kinase kinase kinase 6 [K04426; EC 2.7.11.25]
  MAP3K7 (102358159): mitogen-activated protein kinase kinase kinase 7 [K04427; EC 2.7.11.25]
  MAP3K4 (102366133): mitogen-activated protein kinase kinase kinase 4 [K04428; EC 2.7.11.25]
  MAP2K4A (102352547): mitogen-activated protein kinase kinase 4 [K04430; EC 2.7.12.2]
  MAP2K7 (102365163): mitogen-activated protein kinase kinase 7 [K04431; EC 2.7.12.2]
  MAP2K3 (102351267): dual specificity mitogen-activated protein kinase kinase 3 [K04432; EC 2.7.12.2]
  MAPK9 (102351693): mitogen-activated protein kinase 9 [K04440; EC 2.7.11.24]
  MAPK10 (102351958): mitogen-activated protein kinase 10 [K04440; EC 2.7.11.24]
  MAPK8A (102357573): mitogen-activated protein kinase 8 [K04440; EC 2.7.11.24]
  MAPK11 (102354316): mitogen-activated protein kinase 11 [K04441; EC 2.7.11.24]
  MAPK12A (102354774): mitogen-activated protein kinase 12 [K04441; EC 2.7.11.24]
  MAPK14 (102358042): mitogen-activated protein kinase 14 [K04441; EC 2.7.11.24]
  JUN (102350279): Jun proto-oncogene, AP-1 transcription factor subunit [K04448]
  JUNE (102358101): transcription factor AP-1-like [K04448]
  ATF2 (102366239): cyclic AMP-dependent transcription factor ATF-2 [K04450]
  106703183: cyclic AMP-responsive element-binding protein 5-like [K04450]
  PPM1BA (102351165): protein phosphatase, Mg2+/Mn2+ dependent 1B [K04461; EC 3.1.3.16]
  102356682: transducin-like enhancer protein 4 [K04497]
  SIAH1 (102361177): siah E3 ubiquitin protein ligase 1 [K04506; EC 2.3.2.27]
  TBL1XR1A (102349265): transducin beta like 1 X-linked receptor 1 [K04508]
  TBL1X (102363322): F-box-like\/WD repeat-containing protein TBL1X [K04508]
  SOD2 (102351325): superoxide dismutase, Fe-Mn family [K04564; EC 1.15.1.1]
  BMP4 (102365184): bone morphogenetic protein 4 [K04662]
  ROS1 (102352778): ROS proto-oncogene 1, receptor tyrosine kinase [K05088; EC 2.7.10.1]
  SRC (102360542): SRC proto-oncogene, non-receptor tyrosine kinase [K05704; EC 2.7.10.2]
  PFN3 (102349953): profilin 3 [K05759]
  PFN4 (102361616): profilin family member 4 [K05759]
  102362556: profilin-3-like [K05759]
  PFN2 (102363500): profilin 2 [K05759]
  106703874: profilin-2-like [K05759]
  SHC1 (102356771): SHC adaptor protein 1 [K06279]
  UBE2D1B (102350283): ubiquitin conjugating enzyme E2 D1 [K06689; EC 2.3.2.23]
  UBE2D2 (102363369): ubiquitin conjugating enzyme E2 D2 [K06689; EC 2.3.2.23]
  UBE2D4 (102363756): ubiquitin-conjugating enzyme E2 D4 [K06689; EC 2.3.2.23]
  102365033: ubiquitin-conjugating enzyme E2 D2-like [K06689; EC 2.3.2.23]
  PTPN11B (102352712): tyrosine-protein phosphatase non-receptor type 11-like [K07293; EC 3.1.3.48]
  PTPN11A (102357168): protein tyrosine phosphatase, non-receptor type 11 [K07293; EC 3.1.3.48]
  TEC (102346468): tec protein tyrosine kinase [K07364; EC 2.7.10.2]
  KRAS (102352473): KRAS proto-oncogene, GTPase [K07827]
  102357700: GTPase HRas-like [K07827]
  NR2E1 (102359395): nuclear receptor subfamily 2 group E member 1 [K08545]
  CYLD (102355135): CYLD lysine 63 deubiquitinase [K08601; EC 3.4.19.12]
  102365523: ubiquitin carboxyl-terminal hydrolase CYLD-like [K08601; EC 3.4.19.12]
  TNIKB (102359487): TRAF2 and NCK interacting kinase [K08840; EC 2.7.11.1]
  FRK (102346223): fyn related Src family tyrosine kinase [K08892; EC 2.7.10.2]
  MEF2AA (102348604): myocyte enhancer factor 2A [K09260]
  TBX2B (102359533): T-box 2 [K10176]
  RASA3 (102356491): Ras GTPase-activating protein 3 [K12380]
  DUOX (102354060): dual oxidase 1-like [K13411; EC 1.6.3.1, 1.11.1.-]
  BMPR1BA (102364169): bone morphogenetic protein receptor type 1B [K13578; EC 2.7.11.30]
  XPO1 (102362189): exportin 1 [K14290]
  YWHAQA (102345251): tyrosine 3-monooxygenase/tryptophan 5-monooxygenase activation protein theta [K16197]
  YWHAB (102355868): tyrosine 3-monooxygenase/tryptophan 5-monooxygenase activation protein beta [K16197]
  YWHAZ (102359202): 14-3-3 protein zeta/delta [K16197]
  106703998: 14-3-3 protein beta/alpha-1-like [K16197]
  SPRY2 (102358605): protein sprouty homolog 2 [K17383]
  SI:CH211-26B3.4 (102366616): connector enhancer of kinase suppressor of ras 2-like [K17536]
  STRN (102350785): striatin 1/3/4 [K17608]
  STRN4 (102358773): striatin 1/3/4 [K17608]
  STRN3 (102362345): striatin 1/3/4 [K17608]
  KSR2 (102352300): kinase suppressor of ras 2 [K18529; EC 2.7.11.1]
  RREB1A (102362490): ras responsive element binding protein 1 [K20210]
  PROX1A (102353121): prospero homeobox 1 [K20211]
  DUSP10 (102357439): dual specificity phosphatase 10 [K20216; EC 3.1.3.16, 3.1.3.48]
  102367007: dual specificity protein phosphatase 10 [K20216; EC 3.1.3.16, 3.1.3.48]
  IPO7 (102365292): importin-7 [K20223]
  CIC (102356025): capicua transcriptional repressor [K20225]
  DOK2 (102357166): docking protein 2 [K20234]
  SAMD12 (102352732): sterile alpha motif domain-containing protein 10/12 [K28209]
  SAMD10B (102356904): sterile alpha motif domain-containing protein 10/12 [K28209]

Name of this pathway: MAPK signaling pathway - fly - Latimeria chalumnae (coelacanth)
KEGG pathway lcm04013
Class: Environmental Information Processing > Signal transduction
